One subsystem of Lelliottia_amnigena_S30_bc30_testmultiplegenomes (TheMEMOLab/SalmonMicrobialGenomeAtlas_SMGA), a genome-scale metabolic model of Lelliottia amnigena: 5 reactions and 4 genes.

1. galactarate dehydratase, EC 4.2.1.42
   D-Galactarate → 5-Dehydro-4-deoxy-D-glucarate + H2O  (cytosol)
   Genes: Lelliottia_amnigena_S30_bc30__testmultiplegenomes.RAST.CDS.2789 or Lelliottia_amnigena_S30_bc30__testmultiplegenomes.RAST.CDS.2788

2. 5-dehydro-4-deoxyglucarate aldolase, EC 4.1.2.20
   5-Dehydro-4-deoxy-D-glucarate → 2-Hydroxy-3-oxopropanoate + Pyruvate  (cytosol)
   Genes: Lelliottia_amnigena_S30_bc30__testmultiplegenomes.RAST.CDS.2792

3. 2-dehydro-3-deoxyglucarate aldolase (EC 4.1.2.20)
   2-Hydroxy-3-oxopropanoate + Pyruvate ⇌ 2-Dehydro-3-deoxy-D-glucarate  (cytosol)
   Genes: Lelliottia_amnigena_S30_bc30__testmultiplegenomes.RAST.CDS.2792

4. glucarate dehydratase, EC 4.2.1.40
   D-glucarate(2-) → 5-Dehydro-4-deoxy-D-glucarate + H2O  (cytosol)
   Genes: Lelliottia_amnigena_S30_bc30__testmultiplegenomes.RAST.CDS.3144

5. D-glucarate hydro-lyase
   D-glucarate(2-) → 2-Dehydro-3-deoxy-D-glucarate + H2O  (cytosol)
   Genes: Lelliottia_amnigena_S30_bc30__testmultiplegenomes.RAST.CDS.3144

Genes: Lelliottia_amnigena_S30_bc30__testmultiplegenomes.RAST.CDS.2792, Lelliottia_amnigena_S30_bc30__testmultiplegenomes.RAST.CDS.2789, Lelliottia_amnigena_S30_bc30__testmultiplegenomes.RAST.CDS.2788, Lelliottia_amnigena_S30_bc30__testmultiplegenomes.RAST.CDS.3144

Subsystem: Ascorbate and aldarate metabolism